L-phenylalanine biosynthesis in Tenacibaculum soleae

Class: Amino-acid biosynthesis. Proteins placed by automatic annotation (unreviewed entries).

Sub-pathway: phenylpyruvate from prephenate
Step 1 of 1: prephenate dehydratase (EC 4.2.1.51). Genes: BA195_04945 (A0A1B9Y2L7)
  prephenate + H(+) = 3-phenylpyruvate + CO2 + H2O [RHEA:21648]
